Hydrogen sulfide biosynthesis in Brucella cytisi

Class: Sulfur metabolism. Proteins placed by automatic annotation (unreviewed entries).

Sub-pathway: sulfite from sulfate
Step 1 of 3: sulfate adenylyltransferase (EC 2.7.7.4). Genes: cysD (BLA27_19690, A0A1J6I208)
  sulfate + ATP + H(+) = adenosine 5'-phosphosulfate + diphosphate [RHEA:18133]
Step 1 of 3: sulfate adenylyltransferase (EC 2.7.7.4); adenylyl-sulfate kinase (EC 2.7.1.25). Genes: cysN (BLA27_19695, A0A1J6HUF2)
  sulfate + ATP + H(+) = adenosine 5'-phosphosulfate + diphosphate [RHEA:18133]
  adenosine 5'-phosphosulfate + ATP = 3'-phosphoadenylyl sulfate + ADP + H(+) [RHEA:24152]
